Pathway: Glycerolipid metabolism - Thiomicrolovo sulfuroxydans
KEGG pathway tsul00561
Organism: Thiomicrolovo sulfuroxydans (Prokaryotes > Bacteria > Campylobacterota > Thiomicrolovo)
Derived from the reference map by orthology, which does not show that the pathway is active here.
Only part of this genome's gene assignments is listed here.
Class: Metabolism > Lipid metabolism

## Reactions
- 1-Acyl-sn-glycerol 3-phosphate => Phosphatidate. Phosphatidate + CoA <=> 1-Acyl-sn-glycerol 3-phosphate + Acyl-CoA (R02241, EC 2.3.1.51). Catalysed by 1-acyl-sn-glycerol-3-phosphate acyltransferase: LOH54_08680, LOH54_12160.
- Acyl phosphate + sn-Glycerol 3-phosphate => 1-Acyl-sn-glycerol 3-phosphate. Acyl phosphate + sn-Glycerol 3-phosphate <=> 1-Acyl-sn-glycerol 3-phosphate + Orthophosphate (R12241, EC 2.3.1.275). Catalysed by acyl phosphate:glycerol-3-phosphate acyltransferase: plsY (LOH54_09755).
- 1,2-Diacyl-sn-glycerol => Phosphatidate. ATP + 1,2-Diacyl-sn-glycerol <=> ADP + Phosphatidate (R02240, EC 2.7.1.107). Catalysed by diacylglycerol kinase (ATP): LOH54_01595, LOH54_05990.
- D-Glycerate => 2-Phospho-D-glycerate. D-Glycerate + ATP <=> 2-Phospho-D-glycerate + ADP (R08572, EC 2.7.1.165). Catalysed by glycerate 2-kinase: LOH54_07980.
- Glycerol <=> D-Glyceraldehyde. Glycerol + NADP+ <=> D-Glyceraldehyde + NADPH + H+ (R01041, EC 1.1.1.2). Catalysed by alcohol dehydrogenase (NADP+): LOH54_02780.
- Acyl-[acyl-carrier protein] => Acyl phosphate. Acyl-[acyl-carrier protein] + Orthophosphate <=> Acyl phosphate + Acyl-carrier protein (R12240, EC 2.3.1.274). Catalysed by phosphate acyltransferase: plsX (LOH54_03315).
